Tetrahydrofolate interconversion in Oleispira antarctica RB-8

Class: One-carbon metabolism. Proteins placed by automatic annotation (unreviewed entries).

Member: glycine hydroxymethyltransferase (EC 2.1.2.1). Genes: glyA (OLEAN_C34290, R4YRQ6)
  (6R)-5,10-methylene-5,6,7,8-tetrahydrofolate + glycine + H2O = (6S)-5,6,7,8-tetrahydrofolate + L-serine [RHEA:15481]
Member: methylenetetrahydrofolate reductase (NADH) (EC 1.5.1.54); methylenetetrahydrofolate reductase [NAD(P)H] (EC 1.5.1.20). Genes: OLEAN_C01050 (R4YJA3)
  (6S)-5-methyl-5,6,7,8-tetrahydrofolate + NAD(+) = (6R)-5,10-methylene-5,6,7,8-tetrahydrofolate + NADH + H(+) [RHEA:19821]
Member: methenyltetrahydrofolate cyclohydrolase (EC 3.5.4.9); methylenetetrahydrofolate dehydrogenase (NADP(+)) (EC 1.5.1.5). Genes: folD (OLEAN_C20540, R4YN47)
  (6R)-5,10-methenyltetrahydrofolate + H2O = (6R)-10-formyltetrahydrofolate + H(+) [RHEA:23700]
  (6R)-5,10-methylene-5,6,7,8-tetrahydrofolate + NADP(+) = (6R)-5,10-methenyltetrahydrofolate + NADPH [RHEA:22812]
Other members. Genes: OLEAN_C33160 (R4YR10)
